Menaquinone biosynthesis in Thermodesulfovibrio aggregans

Class: Quinol/quinone metabolism. Proteins placed by automatic annotation (unreviewed entries).

Sub-pathway: menaquinol from 1,4-dihydroxy-2-naphthoate
Step 2 of 2: demethylmenaquinone methyltransferase (EC 2.1.1.163). Genes: menG (TAGGR_1639, A0A0U9HRT6)
  a 2-demethylmenaquinol + S-adenosyl-L-methionine = a menaquinol + S-adenosyl-L-homocysteine + H(+) [RHEA:42640]

Not placed at a step:
Member: aminodeoxyfutalosine synthase (EC 2.5.1.120). Genes: mqnE (TAGGR_1352, A0A0U9HUA1)
  3-[(1-carboxyvinyl)-oxy]benzoate + S-adenosyl-L-methionine + H2O = 6-amino-6-deoxyfutalosine + hydrogencarbonate + L-methionine + H(+) [RHEA:33075]
Member: cyclic dehypoxanthinyl futalosine synthase (EC 1.21.98.1). Genes: mqnC (TAGGR_1351, A0A0U9HM71)
  dehypoxanthine futalosine + S-adenosyl-L-methionine = cyclic dehypoxanthinylfutalosinate + 5'-deoxyadenosine + L-methionine + H(+) [RHEA:33083]
Member: 5,8-dihydroxy-2-naphthoate synthase (EC 4.1.99.29). Genes: mqnD (TAGGR_11141, A0A0U9HPI3)
  cyclic dehypoxanthinylfutalosinate = 1,4-dihydroxy-6-naphthoate + dihydroxyacetone [RHEA:33087]
Member: chorismate dehydratase (EC 4.2.1.151). Genes: mqnA (TAGGR_1346, A0A0U9HM27)
  chorismate = 3-[(1-carboxyvinyl)-oxy]benzoate + H2O [RHEA:40051]
